One subsystem of AGORA2 Lachnospira pectinoschiza ERR1022352, a genome-scale metabolic model of Lachnospira pectinoschiza ERR1022352, version 2.01: 13 reactions.
Reactions are grouped by the subsystem they have in other AGORA2 strains.

1. Chorismate pyruvate lyase, EC 4.1.3.40
   chorismate -> 4-hydroxybenzoate + Pyruvate  (cytoplasm)
   MetaNetX MNXR1161

2. Hydroxybenzoate octaprenyltransferase, EC 2.5.1.39
   4-hydroxybenzoate + all-trans-Octaprenyl diphosphate -> 3-Octaprenyl-4-hydroxybenzoate + Diphosphate  (cytoplasm)
   MetaNetX MNXR55621

3. Octaprenyl-hydroxybenzoate decarboxylase, EC 4.1.1.-
   3-Octaprenyl-4-hydroxybenzoate + proton -> 2-Octaprenylphenol + Carbon dioxide  (cytoplasm)
   MetaNetX MNXR3978

4. 2-Octaprenylphenol hydroxylase (anaerobic)
   2-Octaprenylphenol + 2 ATP + 3 Water + Nicotinamide adenine dinucleotide -> 2-Octaprenyl-6-hydroxyphenol + 2 ADP + 3 proton + Nicotinamide adenine dinucleotide - reduced + 2 hydrogenphosphate  (cytoplasm)
   MetaNetX MNXR3981

5. 2-octaprenyl-6-hydroxyphenol methylase, EC 2.1.1.222, 2.1.1.64
   2-Octaprenyl-6-hydroxyphenol + S-Adenosyl-L-methionine -> 2-Octaprenyl-6-methoxyphenol + S-Adenosyl-L-homocysteine + proton  (cytoplasm)
   MetaNetX MNXR3953

6. 2-octaprenyl-6-methoxyphenol hydroxylase (anaerobic), EC 1.14.13.-
   2-Octaprenyl-6-methoxyphenol + 2 ATP + 3 Water + Nicotinamide adenine dinucleotide -> 2-Octaprenyl-6-methoxy-1,4-benzoquinol + 2 ADP + 3 proton + Nicotinamide adenine dinucleotide - reduced + 2 hydrogenphosphate  (cytoplasm)

7. 2-Octaprenyl-6-methoxy-benzoquinol methylase, EC 2.1.1.201
   2-Octaprenyl-6-methoxy-1,4-benzoquinol + S-Adenosyl-L-methionine -> 2-Octaprenyl-3-methyl-6-methoxy- 1,4-benzoquinol + S-Adenosyl-L-homocysteine + proton  (cytoplasm)
   MetaNetX MNXR69584

8. 2-Octaprenyl-3-methyl-6-methoxy-1,4-benzoquinol hydroxylase (anaerobic), EC 1.14.13.-
   2-Octaprenyl-3-methyl-6-methoxy- 1,4-benzoquinol + 2 ATP + 3 Water + Nicotinamide adenine dinucleotide -> 2-Octaprenyl-3-methyl-5-hydroxy-6-methoxy-1,4-benzoquinol + 2 ADP + 3 proton + Nicotinamide adenine dinucleotide - reduced + 2 hydrogenphosphate  (cytoplasm)
   MetaNetX MNXR69587

9. 3-Dimethylubiquinonol 3-methyltransferase, EC 2.1.1.64
   2-Octaprenyl-3-methyl-5-hydroxy-6-methoxy-1,4-benzoquinol + S-Adenosyl-L-methionine -> S-Adenosyl-L-homocysteine + proton + Ubiquinol-8  (cytoplasm)
   MetaNetX MNXR1632

10. S-adenosylmethione:2-demthylmenaquinone methyltransferase (menaquinone 7), reversed, EC 2.1.1.163
   S-Adenosyl-L-homocysteine + proton + Menaquinone 7 -> 2-Demethylmenaquinone 7 + S-Adenosyl-L-methionine  (cytoplasm)
   MetaNetX MNXR81103

11. 1,4-dihydroxy-2-naphthoate polyprenyltransferase, EC 2.5.1.74
   2-Demethylmenaquinone 7 + Carbon dioxide + Nicotinamide adenine dinucleotide - reduced + Diphosphate -> 1,4-Dihydroxy-2-naphthoate + all-trans-Heptaprenyl diphosphate + Nicotinamide adenine dinucleotide  (cytoplasm)
   MetaNetX MNXR79883

12. 1,4-dihydroxy-2-naphthoate octaprenyltransferase, EC 2.5.1.74
   1,4-Dihydroxy-2-naphthoate + proton + all-trans-Octaprenyl diphosphate -> 2-Demethylmenaquinol 8 + Carbon dioxide + Diphosphate  (cytoplasm)
   MetaNetX MNXR55224

13. S-adenosylmethione:2-demthylmenaquinole methyltransferase (menaquinone 8), EC 2.1.1.163
   2-Demethylmenaquinol 8 + S-Adenosyl-L-methionine -> S-Adenosyl-L-homocysteine + proton + Menaquinol 8  (cytoplasm)
   MetaNetX MNXR710

Subsystem: Ubiquinone and other terpenoid-quinone biosynthesis